Na+-translocating Fd:NADH oxidoreductase in Alcaligenes faecalis ZD02

Genome GCF_000967305.2 (Betaproteobacteria); 1 of 6 orthologous groups present.

- RnfB, Na+-translocating ferredoxin:NAD+ oxidoreductase RNF, RnfB subunit (COG2878; EC 7.2.1.2): UZ73_RS03435 (WP_045930400.1, 213 aa), UZ73_RS14815 (WP_009454772.1, 85 aa)
Not found in this genome: RnfA (COG4657), RnfC (COG4656), RnfD (COG4658), RnfE (COG4660), RnfG (COG4659)
